aerobic respiration I (cytochrome c)

Organism: Oryza glaberrima
Source: OglaberrimaCyc enzyme list, placed on PMN pathways by enzyme name (computationally predicted pathway/genome database)

Reactions in order:
1. 5 H+ [in] + NADH [in] + a ubiquinone <=> 4 H+ [out] + NAD+ [in] + a ubiquinol (EC 7.1.1.2; NADH-DEHYDROG-A-RXN; location: inner membrane (sensu Gram-negative Bacteria))
   enzyme: NADH:ubiquinone oxidoreductase (H+-transporting), encoded by ORGLA06G0290900, ORGLA06G0271500, ORGLA06G0271600, ORGLA06G0271700, ORGLA06G0259200, ORGLA06G0259300, ORGLA06G0259400, ORGLA06G0261800, ORGLA06G0262300, ORGLA06G0268200, ORGLA06G0270800, ORGLA06G0270900, ORGLA06G0271200, ORGLA02G0356200, ORGLA03G0394100, ORGLA03G0394200, ORGLA03G0394300, ORGLA03G0394600, ORGLA03G0395500, ORGLA03G0398100, ORGLA03G0398200, ORGLA12G0034000, ORGLA12G0040100, ORGLA11G0131300, ORGLA10G0146900, ORGLA10G0149700, ORGLA03G0328600, ORGLA09G0163600, ORGLA10G0002100, ORGLA09G0112600, ORGLA09G0118800, ORGLA03G0276500, ORGLA03G0272600, ORGLA09G0023800, ORGLA08G0173700, ORGLA03G0201000, ORGLA08G0187200, ORGLA08G0189400, ORGLA08G0136600, ORGLA07G0184800, ORGLA07G0186400, ORGLA07G0188200, ORGLA03G0065000, ORGLA07G0155700, ORGLA07G0094600, ORGLA07G0094700, ORGLA07G0094800, ORGLA03G0021600, ORGLA02G0325100, ORGLA06G0249900, ORGLA06G0250000, ORGLA06G0250100, ORGLA06G0241900, ORGLA06G0242000, ORGLA06G0206600, ORGLA02G0165000, ORGLA02G0128900, ORGLA06G0113700, ORGLA06G0113800, ORGLA01G0380500, ORGLA01G0380700, ORGLA05G0194100, ORGLA05G0179000, ORGLA01G0239400, ORGLA01G0244700, ORGLA12G0189500, ORGLA11G0192900, ORGLA11G0193000, ORGLA11G0195500, ORGLA11G0196600, ORGLA11G0196900, ORGLA11G0197000, ORGLA11G0197100, ORGLA10G0154800, ORGLA10G0154900, ORGLA10G0158400, ORGLA10G0159500, ORGLA10G0159800, ORGLA10G0159900, ORGLA10G0160000, ORGLA08G0202800, ORGLA08G0204800, ORGLA08G0204900, ORGLA08G0207100, ORGLA08G0208100, ORGLA08G0208400, ORGLA08G0208500, ORGLA08G0208600
   enzyme: NADH:ubiquinone oxidoreductase, encoded by ORGLA11G0034700, ORGLA08G0020200, ORGLA07G0152800, ORGLA06G0208500, ORGLA06G0068400, ORGLA01G0298900, ORGLA05G0102100
2. a ubiquinol + 2 oxidized c-type cytochrome [out] => 2 H+ [out] + a ubiquinone + 2 reduced c-type cytochrome [out] (EC 7.1.1.8; 1.10.2.2-RXN)
   enzyme: ubiquinol-cytochrome C oxidoreductase, encoded by ORGLA11G0102100, ORGLA03G0079100, ORGLA02G0322900, ORGLA01G0369200, ORGLA01G0235700, ORGLA05G0092600
3. dioxygen [in] + 8 H+ [in] + 4 reduced c-type cytochrome [out] => 4 H+ [out] + 2 H2O [in] + 4 oxidized c-type cytochrome [out] (EC 7.1.1.9; CYTOCHROME-C-OXIDASE-RXN)
   enzyme: cytochrome c oxidase, encoded by ORGLA04G0255400, ORGLA01G0105300, ORGLA04G0258100, ORGLA04G0232000, ORGLA07G0228000, ORGLA01G0090800, ORGLA06G0273900, ORGLA06G0277300, ORGLA06G0282300, ORGLA06G0285800, ORGLA06G0256500, ORGLA04G0207600, ORGLA01G0059100, ORGLA01G0045500, ORGLA06G0253000, ORGLA03G0405500, ORGLA01G0000300, ORGLA03G0417100, ORGLA04G0157400, ORGLA04G0139000, ORGLA01G0406500, ORGLA01G0408600, ORGLA04G0121800, ORGLA04G0126000, ORGLA04G0101100, ORGLA04G0103300, ORGLA04G0103600, ORGLA04G0082200, ORGLA12G0133400, ORGLA04G0090600, ORGLA12G0113000, ORGLA04G0034600, ORGLA12G0062800, ORGLA12G0072000, ORGLA04G0018900, ORGLA12G0076600, ORGLA12G0046400, ORGLA12G0033600, ORGLA04G0005100, ORGLA12G0037700, ORGLA04G0008000, ORGLA12G0014100, ORGLA12G0015000, ORGLA03G0374700, ORGLA12G0016400, ORGLA03G0378300, ORGLA03G0380800, ORGLA03G0381400, ORGLA03G0388300, ORGLA12G0003700, ORGLA12G0003900, ORGLA12G0006200, ORGLA11G0177200, ORGLA11G0180200, ORGLA11G0183200, ORGLA11G0153800, ORGLA11G0152300, ORGLA11G0115700, ORGLA11G0116500, ORGLA11G0100700, ORGLA11G0076500, ORGLA11G0060900, ORGLA11G0034800, ORGLA11G0008200, ORGLA11G0008400, ORGLA11G0011700, ORGLA11G0016200, ORGLA10G0141100, ORGLA10G0134400, ORGLA03G0359400, ORGLA10G0122100, ORGLA10G0101500, ORGLA10G0102100, ORGLA10G0077900, ORGLA03G0372200, ORGLA10G0024300, ORGLA03G0355300, ORGLA10G0034700, ORGLA03G0329200, ORGLA03G0332600, ORGLA09G0153500, ORGLA09G0133800, ORGLA03G0301900, ORGLA03G0307100, ORGLA09G0105000, ORGLA09G0105300, ORGLA09G0073500, ORGLA03G0246400, ORGLA03G0248100, ORGLA03G0250400, ORGLA03G0226200, ORGLA09G0041700, ORGLA03G0209500, ORGLA03G0211900, ORGLA03G0212700, ORGLA08G0177500, ORGLA08G0158900, ORGLA03G0176900, ORGLA08G0167400, ORGLA08G0171300, ORGLA03G0190600, ORGLA08G0138100, ORGLA08G0112000, ORGLA08G0101300, ORGLA08G0061800, ORGLA03G0145700, ORGLA08G0025700, ORGLA03G0125200, ORGLA08G0032100, ORGLA08G0014500, ORGLA08G0018100, ORGLA08G0002900, ORGLA03G0117000, ORGLA07G0196900, ORGLA07G0201500, ORGLA03G0092900, ORGLA03G0097300, ORGLA03G0081600, ORGLA03G0060500, ORGLA03G0048900, ORGLA03G0026900, ORGLA07G0114500, ORGLA07G0093300, ORGLA02G0335000, ORGLA07G0103900, ORGLA07G0107800, ORGLA07G0079700, ORGLA07G0080000, ORGLA07G0091100, ORGLA07G0070700, ORGLA02G0326300, ORGLA07G0049600, ORGLA07G0027400, ORGLA07G0034500, ORGLA02G0294200, ORGLA07G0039600, ORGLA02G0267700, ORGLA07G0008400, ORGLA02G0231900, ORGLA02G0235900, ORGLA02G0239900, ORGLA06G0215300, ORGLA06G0220000, ORGLA06G0224200, ORGLA06G0224300, ORGLA02G0211500, ORGLA06G0178200, ORGLA02G0213700, ORGLA02G0173400, ORGLA02G0175100, ORGLA06G0165800, ORGLA06G0172800, ORGLA06G0174300, ORGLA02G0141500, ORGLA06G0136100, ORGLA02G0114500, ORGLA06G0079000, ORGLA06G0079200, ORGLA02G0064400, ORGLA02G0036700, ORGLA02G0045600, ORGLA02G0047000, ORGLA02G0019900, ORGLA06G0069600, ORGLA01G0396400, ORGLA06G0077700, ORGLA02G0004800, ORGLA06G0050900, ORGLA06G0051000, ORGLA01G0383400, ORGLA06G0015500, ORGLA01G0371100, ORGLA06G0027500, ORGLA06G0028100, ORGLA01G0354400, ORGLA01G0354700, ORGLA01G0355600, ORGLA06G0008500, ORGLA05G0229900, ORGLA01G0332800, ORGLA01G0335400, ORGLA05G0231400, ORGLA05G0235500, ORGLA05G0239300, ORGLA01G0305000, ORGLA01G0311000, ORGLA01G0287200, ORGLA01G0288200, ORGLA01G0290100, ORGLA01G0291300, ORGLA05G0164300, ORGLA05G0144600, ORGLA01G0279700, ORGLA01G0254400, ORGLA05G0156100, ORGLA01G0261000, ORGLA12G0203400, ORGLA12G0184000, ORGLA05G0119600, ORGLA12G0189400, ORGLA05G0094700, ORGLA05G0082900, ORGLA05G0061500, ORGLA11G0197200, ORGLA01G0197800, ORGLA01G0168400, ORGLA01G0168800, ORGLA05G0030400, ORGLA01G0180200, ORGLA05G0034700, ORGLA08G0225000, ORGLA08G0200700, ORGLA01G0154200, ORGLA05G0010000, ORGLA01G0132400, ORGLA01G0135000, ORGLA01G0144900, ORGLA07G0255800, ORGLA07G0263200, ORGLA04G0266700, ORGLA07G0264300, ORGLA01G0123200, ORGLA01G0124100, ORGLA05G0005600, ORGLA01G0130200
4. a ubiquinone + succinate [in] => a ubiquinol + fumarate [in] (EC 1.3.5.1; SUCCINATE-DEHYDROGENASE-UBIQUINONE-RXN; location: inner membrane (sensu Gram-negative Bacteria))
   enzyme: succinate:quinone oxidoreductase, encoded by ORGLA07G0020100

Genes (291): ORGLA06G0290900, ndhG, ndhI, ndhA, ORGLA06G0259200, ORGLA06G0259400, ORGLA06G0261800, ndhB, ndhC, ndhK, ndhD, ORGLA02G0356200, ORGLA03G0395500, ORGLA12G0034000, ORGLA12G0040100, ORGLA11G0131300, ORGLA11G0034700, ORGLA10G0146900, ORGLA10G0149700, ORGLA03G0328600, ORGLA09G0163600, ORGLA10G0002100, ORGLA09G0112600, ORGLA09G0118800, ORGLA03G0276500, ORGLA03G0272600, ORGLA09G0023800, ORGLA08G0173700, ORGLA03G0201000, ORGLA08G0187200, ORGLA08G0189400, ORGLA08G0136600, ORGLA08G0020200, ORGLA07G0184800, ORGLA07G0186400, ORGLA07G0188200, ORGLA03G0065000, ORGLA07G0152800, ORGLA07G0155700, ORGLA07G0094700, ORGLA03G0021600, ORGLA02G0325100, ORGLA06G0250100, ORGLA06G0208500, ORGLA02G0165000, ORGLA02G0128900, ORGLA06G0068400, ORGLA01G0380500, ORGLA01G0380700, ORGLA01G0298900, ORGLA05G0194100, ORGLA05G0179000, ORGLA01G0239400, ORGLA01G0244700, ORGLA12G0189500, ORGLA05G0102100, ORGLA11G0197100, ORGLA08G0202800, ORGLA08G0208600, ORGLA11G0102100, ORGLA03G0079100, ORGLA02G0322900, ORGLA01G0369200, ORGLA01G0235700, ORGLA05G0092600, ORGLA04G0255400, ORGLA01G0105300, ORGLA04G0258100, ORGLA04G0232000, ORGLA07G0228000, ORGLA01G0090800, ORGLA06G0273900, ORGLA06G0277300, ORGLA06G0282300, ORGLA06G0285800, ORGLA06G0256500, ORGLA04G0207600, ORGLA01G0059100, ORGLA01G0045500, ORGLA06G0253000, ORGLA03G0405500, ORGLA01G0000300, ORGLA03G0417100, ORGLA04G0157400, ORGLA04G0139000, ORGLA01G0406500, ORGLA01G0408600, ORGLA04G0121800, ORGLA04G0126000, ORGLA04G0101100, ORGLA04G0103300, ORGLA04G0103600, ORGLA04G0082200, ORGLA12G0133400, ORGLA04G0090600, ORGLA12G0113000, ORGLA04G0034600, ORGLA12G0062800, ORGLA12G0072000, ORGLA04G0018900, ORGLA12G0076600, ORGLA12G0046400, ORGLA12G0033600, ORGLA04G0005100, ORGLA12G0037700, ORGLA04G0008000, ORGLA12G0014100, ORGLA12G0015000, ORGLA03G0374700, ORGLA12G0016400, ORGLA03G0378300, ORGLA03G0380800, ORGLA03G0381400, ORGLA03G0388300, ORGLA12G0003700, ORGLA12G0003900, ORGLA12G0006200, ORGLA11G0177200, ORGLA11G0180200, ORGLA11G0183200, ORGLA11G0153800, ORGLA11G0152300, ORGLA11G0115700, ORGLA11G0116500, ORGLA11G0100700, ORGLA11G0076500, ORGLA11G0060900, ORGLA11G0034800, ORGLA11G0008200, ORGLA11G0008400, ORGLA11G0011700, ORGLA11G0016200, ORGLA10G0141100, ORGLA10G0134400, ORGLA03G0359400, ORGLA10G0122100, ORGLA10G0101500, ORGLA10G0102100, ORGLA10G0077900, ORGLA03G0372200, ORGLA10G0024300, ORGLA03G0355300, ORGLA10G0034700, ORGLA03G0329200, ORGLA03G0332600, ORGLA09G0153500, ORGLA09G0133800, ORGLA03G0301900, ORGLA03G0307100, ORGLA09G0105000, ORGLA09G0105300, ORGLA09G0073500, ORGLA03G0246400, ORGLA03G0248100, ORGLA03G0250400, ORGLA03G0226200, ORGLA09G0041700, ORGLA03G0209500, ORGLA03G0211900, ORGLA03G0212700, ORGLA08G0177500, ORGLA08G0158900, ORGLA03G0176900, ORGLA08G0167400, ORGLA08G0171300, ORGLA03G0190600, ORGLA08G0138100, ORGLA08G0112000, ORGLA08G0101300, ORGLA08G0061800, ORGLA03G0145700, ORGLA08G0025700, ORGLA03G0125200, ORGLA08G0032100, ORGLA08G0014500, ORGLA08G0018100, ORGLA08G0002900, ORGLA03G0117000, ORGLA07G0196900, ORGLA07G0201500, ORGLA03G0092900, ORGLA03G0097300, ORGLA03G0081600, ORGLA03G0060500, ORGLA03G0048900, ORGLA03G0026900, ORGLA07G0114500, ORGLA07G0093300, ORGLA02G0335000, ORGLA07G0103900, ORGLA07G0107800, ORGLA07G0079700, ORGLA07G0080000, ORGLA07G0091100, ORGLA07G0070700, ORGLA02G0326300, ORGLA07G0049600, ORGLA07G0027400, ORGLA07G0034500, ORGLA02G0294200, ORGLA07G0039600, ORGLA02G0267700, ORGLA07G0008400, ORGLA02G0231900, ORGLA02G0235900, ORGLA02G0239900, ORGLA06G0215300, ORGLA06G0220000, ORGLA06G0224200, ORGLA06G0224300, ORGLA02G0211500, ORGLA06G0178200, ORGLA02G0213700, ORGLA02G0173400, ORGLA02G0175100, ORGLA06G0165800, ORGLA06G0172800, ORGLA06G0174300, ORGLA02G0141500, ORGLA06G0136100, ORGLA02G0114500, ORGLA06G0079000, ORGLA06G0079200, ORGLA02G0064400, ORGLA02G0036700, ORGLA02G0045600, ORGLA02G0047000, ORGLA02G0019900, ORGLA06G0069600, ORGLA01G0396400, ORGLA06G0077700, ORGLA02G0004800, ORGLA06G0050900, ORGLA06G0051000, ORGLA01G0383400, ORGLA06G0015500, ORGLA01G0371100, ORGLA06G0027500, ORGLA06G0028100, ORGLA01G0354400, ORGLA01G0354700, ORGLA01G0355600, ORGLA06G0008500, ORGLA05G0229900, ORGLA01G0332800, ORGLA01G0335400, ORGLA05G0231400, ORGLA05G0235500, ORGLA05G0239300, ORGLA01G0305000, ORGLA01G0311000, ORGLA01G0287200, ORGLA01G0288200, ORGLA01G0290100, ORGLA01G0291300, ORGLA05G0164300, ORGLA05G0144600, ORGLA01G0279700, ORGLA01G0254400, ORGLA05G0156100, ORGLA01G0261000, ORGLA12G0203400, ORGLA12G0184000, ORGLA05G0119600, ORGLA12G0189400, ORGLA05G0094700, ORGLA05G0082900, ORGLA05G0061500, ORGLA11G0197200, ORGLA01G0197800, ORGLA01G0168400, ORGLA01G0168800, ORGLA05G0030400, ORGLA01G0180200, ORGLA05G0034700, ORGLA08G0225000, ORGLA08G0200700, ORGLA01G0154200, ORGLA05G0010000, ORGLA01G0132400, ORGLA01G0135000, ORGLA01G0144900, ORGLA07G0255800, ORGLA07G0263200, ORGLA04G0266700, ORGLA07G0264300, ORGLA01G0123200, ORGLA01G0124100, ORGLA05G0005600, ORGLA01G0130200, ORGLA07G0020100

Identifier: PWY-3781
Pathway class: Aerobic Respiration; Electron Transfer Chains
Evidence in the reference record: computational

Summary (from the reference record of this pathway):
NADH and FADH2 are formed in the glycolytic and TCA cycles. Each of these energy-rich molecules has a pair of electrons with high transfer potential. The free energy liberated during transfer of those electrons can be used for synthesizing ATP. This electron transfer is performed by a series of four large electron carriers complexes also known as complex I-IV (electron transport chain or respiratory chain), present in the inner mitochondrial membrane. These complexes facilitate the passage of electrons from lower to higher redox potentials. Of those complexes, complex I and II are involved in the oxidation of NADH and FADH2. The flow of electrons resulting from this oxidation causes protons to be pumped from the matrix side to the intermembrane space. This flow generates a proton-motive force composed of a pH gradient and a membrane potential. Those protons flow back into the matrix through various routes. Particularly, protons flow back through the ATP-synthesizing complex embedded in the mitochondrial membrane leading to the synthesis of ATP. Aerobic respiration combines the transport of electrons resulting from the oxidation of NADH and FADH2, paralleled with the creation of a proton gradient and accompanying membrane potential, leading to the synthesis of ATP.
